Organism: Halomonas heilongjiangensis. Proteins placed by automatic annotation (unreviewed entries).

Sub-pathway: UDP-alpha-D-glucuronate from UDP-alpha-D-glucose
Step 1 of 1: UDP-glucose 6-dehydrogenase (EC 1.1.1.22). Genes: C1H66_11350 (A0A2N7TMF9), C1H66_09450 (A0A2N7TNK5)
  UDP-alpha-D-glucose + 2 NAD(+) + H2O = UDP-alpha-D-glucuronate + 2 NADH + 3 H(+) [RHEA:23596]

Pathway: UDP-alpha-D-glucuronate biosynthesis (nucleotide-sugar biosynthesis) in Halomonas heilongjiangensis.
